Reactions with no subsystem in Prevotella loescheii DSM 19665
Subsystem of AGORA2 Prevotella loescheii DSM 19665, a genome-scale metabolic model of Prevotella loescheii DSM 19665, version 2.01. It holds 1 reaction.

1. biomass317
   0.0030965 10-Formyltetrahydrofolate + 0.0030965 2-Demethylmenaquinone 8 + 0.0030965 5-Methyltetrahydrofolate + 0.0030965 acyl carrier protein + 0.025011 Peptidoglycan polymer (n subunits) + 0.0030965 Adenosylcobalamin + 0.42793 L-alanine + 0.0030965 S-Adenosyl-L-methionine + 0.2467 L-arginine + 0.20083 L-asparagine + 0.20083 L-aspartate + 40.1102 ATP + 0.0030965 calcium(2+) + 0.0030965 Chloride + 0.010648 cardiolipin (tetraoctadecanoyl, n-C18:0) + 0.010648 cardiolipin (14-methyl-hexadecanoyl, anteiso-C17) + 0.010648 cardiolipin (15-methyl-hexadecanoyl, iso-C17) + 0.0030965 Coenzyme A + 0.0030965 Co2+ + 0.025011 core oligosaccharide lipid A + 0.084104 CTP + 0.0030965 Cu2+ + 0.076146 L-cysteine + 0.017105 dATP + 0.014937 dCTP + 0.014937 dGTP + DNA replication + 0.02504 dTDP-L-rhamnose + 0.017105 dTTP + 0.0030965 Flavin adenine dinucleotide oxidized + 0.0030965 Fe2+ + 0.0030965 Fe3+ + 0.21909 L-glutamine + 0.21909 L-glutamate + 0.50987 Glycine + 0.0030965 Reduced glutathione + 0.13541 GTP + 35.5403 Water + 0.079264 L-histidine + 0.2418 L-isoleucine + 0.0030965 potassium + 0.02504 KDO(2)-lipid IV(A) with laurate + 0.37539 L-leucine + 0.28544 L-lysine + 0.1278 L-methionine + 0.0030965 magnesium + 0.0030965 Mn2+ + 0.0030965 Menaquinone 8 + 0.0030965 Nicotinamide adenine dinucleotide + 0.0030965 Nicotinamide adenine dinucleotide phosphate + 0.010648 phosphatidylethanolamine (dioctadecanoyl, n-C18:0) + 0.010648 Phosphatidylethanolamine (14-methyl-hexadecanoyl, anteiso-C17) + 0.010648 Phosphatidylethanolamine (15-methyl-hexadecanoyl, iso-C17) + 0.010648 Phosphatidylglycerol (dioctadecanoyl, n-C18:0) + 0.010648 Phosphatidylglycerol (14-methyl-hexadecanoyl, anteiso-C17) + 0.010648 Phosphatidylglycerol (15-methyl-hexadecanoyl, iso-C17) + 0.15452 L-phenylalanine + 0.0030965 Protoheme + 0.18435 L-proline + Protein biosynthesis + 0.0030965 Putrescine + 0.0030965 Pyridoxal 5-phosphate + 0.0030965 Ubiquinone-8 + 0.0030965 Riboflavin + RNA transcription + 0.17946 L-serine + 0.0030965 Siroheme + 0.0030965 sulfate + 0.0030965 Spermidine + 0.0030965 5,6,7,8-Tetrahydrofolate + 0.0030965 Thiamine diphosphate + 0.21107 L-threonine + 0.047202 L-tryptophan + 0.12068 L-tyrosine + 0.025011 Undecaprenyl diphosphate + 0.090832 UTP + 0.35223 L-valine + 0.0030965 Zinc -> 0.025011 Peptidoglycan polymer (n-1 subunits) + 40 ADP + 0.0030965 apoprotein + Produced biomass + 0.0030965 Cobinamide + 0.0030965 5,6-Dimethylbenzimidazole + 40 proton + 39.9969 hydrogenphosphate + 0.4846 Diphosphate  (cytoplasm)